S-adenosyl-L-methionine biosynthesis in Neomicrococcus aestuarii

Class: Amino-acid biosynthesis. Proteins placed by automatic annotation (unreviewed entries).

Sub-pathway: S-adenosyl-L-methionine from L-methionine
Step 1 of 1: methionine adenosyltransferase (EC 2.5.1.6). Genes: metK (BHE16_02450, A0A1L2ZLK3)
  L-methionine + ATP + H2O = S-adenosyl-L-methionine + phosphate + diphosphate [RHEA:21080]
